L-methionine biosynthesis via salvage pathway in Desulfomicrobium baculatum DSM 4028

Class: Amino-acid biosynthesis. Proteins placed by automatic annotation (unreviewed entries).

Sub-pathway: L-methionine from S-methyl-5-thio-alpha-D-ribose 1-phosphate
Step 1 of 6: S-methyl-5-thioribose-1-phosphate isomerase (EC 5.3.1.23). Genes: mtnA (Dbac_0191, C7LT94)
  5-(methylsulfanyl)-alpha-D-ribose 1-phosphate = 5-(methylsulfanyl)-D-ribulose 1-phosphate [RHEA:19989]
